Organism: Capsella grandiflora
Source: PlantRegMap
Method: promoter scan with the factor's binding motif, no further support

Genes with the motif in their promoter (163):
Cagra.0686s0008, Cagra.2374s0043, Cagra.1648s0003, Cagra.3181s0011, Cagra.1984s0002, Cagra.2460s0021, Cagra.6594s0013, Cagra.0062s0036, Cagra.23159s0002, Cagra.21839s0002, Cagra.0686s0034, Cagra.2107s0001, Cagra.1952s0012, Cagra.3517s0042, Cagra.2098s0047, Cagra.1757s0012, Cagra.15150s0007, Cagra.0612s0109, Cagra.1671s0150, Cagra.1209s0011, Cagra.1466s0001, Cagra.4247s0007, Cagra.1725s0047, Cagra.4694s0014, Cagra.0567s0009,
Cagra.2968s0002, Cagra.3166s0027, Cagra.14802s0001, Cagra.0802s0002, Cagra.2315s0007, Cagra.1850s0009, Cagra.9490s0016, Cagra.9757s0008, Cagra.1968s0067, Cagra.4491s0009, Cagra.3696s0008, Cagra.6664s0008, Cagra.4348s0013, Cagra.0805s0011, Cagra.0824s0058, Cagra.0686s0079, Cagra.1629s0075, Cagra.4091s0010, Cagra.6011s0001, Cagra.3262s0006, Cagra.1226s0005, Cagra.0612s0059, Cagra.3385s0001, Cagra.8024s0001, Cagra.3782s0008,
Cagra.3467s0042, Cagra.0926s0077, Cagra.1226s0093, Cagra.14283s0001, Cagra.4138s0020, Cagra.2489s0005, Cagra.23916s0004, Cagra.0906s0024, Cagra.1365s0122, Cagra.4137s0016, Cagra.1704s0003, Cagra.12402s0001, Cagra.6420s0002, Cagra.1597s0002, Cagra.1629s0085, Cagra.4395s0084, Cagra.6664s0007, Cagra.0001s0010, Cagra.0635s0018, Cagra.1225s0003, Cagra.0578s0035, Cagra.1961s0056, Cagra.8516s0001, Cagra.25207s0001, Cagra.1954s0015,
Cagra.0216s0002, Cagra.0110s0011, Cagra.1838s0008, Cagra.1360s0006, Cagra.4082s0010, Cagra.0096s0010, Cagra.1569s0009, Cagra.24760s0001, Cagra.1249s0011, Cagra.0824s0057, Cagra.2175s0015, Cagra.3807s0013, Cagra.3392s0008, Cagra.0690s0001, Cagra.0570s0048, Cagra.1613s0015, Cagra.5478s0004, Cagra.0690s0048, Cagra.0917s0070, Cagra.1226s0078, Cagra.3359s0007, Cagra.2515s0024, Cagra.0062s0019, Cagra.2281s0005, Cagra.3392s0009,
Cagra.4395s0101, Cagra.2622s0032, Cagra.0407s0006, Cagra.3136s0001, Cagra.10221s0020, Cagra.0239s0015, Cagra.0096s0004, Cagra.0407s0007, Cagra.6019s0004, Cagra.10664s0002, Cagra.0173s0003, Cagra.1961s0091, Cagra.4006s0035, Cagra.0316s0027, Cagra.0925s0032, Cagra.1195s0016, Cagra.3132s0027, Cagra.3696s0009, Cagra.3132s0006, Cagra.2381s0001, Cagra.1569s0015, Cagra.0824s0034, Cagra.1508s0008, Cagra.5641s0060, Cagra.10834s0005,
Cagra.1383s0061, Cagra.1984s0001, Cagra.2776s0012, Cagra.7365s0008, Cagra.0568s0104, Cagra.1372s0035, Cagra.1582s0024, Cagra.0434s0024, Cagra.1268s0057, Cagra.4961s0005, Cagra.2694s0003, Cagra.3501s0085, Cagra.0891s0047, Cagra.0179s0024, Cagra.1226s0042, Cagra.1637s0011, Cagra.0664s0049, Cagra.2614s0003, Cagra.0612s0057, Cagra.12076s0001, Cagra.5235s0001, Cagra.2235s0029, Cagra.2897s0013, Cagra.4348s0012, Cagra.2675s0003,
Cagra.1080s0008, Cagra.1626s0041, Cagra.0926s0107, Cagra.2374s0044, Cagra.10613s0002, Cagra.1671s0108, Cagra.0430s0007, Cagra.2675s0002, Cagra.0026s0074, Cagra.0501s0005, Cagra.22847s0003, Cagra.2235s0028, Cagra.1301s0007

Regulon: Cagra.1225s0085 targets
